Glycolysis in Zobellia galactanivorans

Class: Carbohydrate degradation. Proteins placed by automatic annotation (unreviewed entries).

Sub-pathway: D-glyceraldehyde 3-phosphate and glycerone phosphate from D-glucose
Step 2 of 4: glucose-6-phosphate isomerase (EC 5.3.1.9). Genes: zobellia_2678 (G0L6B5), pgiA (zobellia_1438, G0LAQ6)
  alpha-D-glucose 6-phosphate = beta-D-fructose 6-phosphate [RHEA:11816]
Step 3 of 4: diphosphate--fructose-6-phosphate 1-phosphotransferase (EC 2.7.1.90). Genes: pfp (zobellia_2613, G0L677)
  beta-D-fructose 6-phosphate + diphosphate = beta-D-fructose 1,6-bisphosphate + phosphate + H(+) [RHEA:13613]
Step 3 of 4: 6-phosphofructokinase (EC 2.7.1.11). Genes: pfkA (zobellia_3735, G0L819)
  beta-D-fructose 6-phosphate + ATP = beta-D-fructose 1,6-bisphosphate + ADP + H(+) [RHEA:16109]
Step 4 of 4: fructose-bisphosphate aldolase (EC 4.1.2.13). Genes: fbaA (zobellia_764, G0L1Z3)
  beta-D-fructose 1,6-bisphosphate = D-glyceraldehyde 3-phosphate + dihydroxyacetone phosphate [RHEA:14729]

Sub-pathway: D-glyceraldehyde 3-phosphate from glycerone phosphate
Step 1 of 1: triose-phosphate isomerase (EC 5.3.1.1). Genes: tpiA (zobellia_2780, G0L6H4)
  D-glyceraldehyde 3-phosphate = dihydroxyacetone phosphate [RHEA:18585]

Sub-pathway: pyruvate from D-glyceraldehyde 3-phosphate
Step 2 of 5: phosphoglycerate kinase (EC 2.7.2.3). Genes: pgkA (zobellia_1724, G0L4J7)
  (2R)-3-phosphoglycerate + ATP = (2R)-3-phospho-glyceroyl phosphate + ADP [RHEA:14801]
Step 3 of 5: phosphoglycerate mutase (2,3-diphosphoglycerate-dependent) (EC 5.4.2.11); phosphoglycerate mutase (2,3-diphosphoglycerate-independent) (EC 5.4.2.12). Genes: gpmA (zobellia_3867, G0L2A2), gpmI (zobellia_738, G0L9T1)
  (2R)-2-phosphoglycerate = (2R)-3-phosphoglycerate [RHEA:15901]
Step 4 of 5: phosphopyruvate hydratase (EC 4.2.1.11). Genes: enoA (zobellia_2538, G0LC66)
  (2R)-2-phosphoglycerate = phosphoenolpyruvate + H2O [RHEA:10164]
Step 5 of 5: pyruvate kinase (EC 2.7.1.40). Genes: pykA (zobellia_1594, G0LAX8)
  pyruvate + ATP = phosphoenolpyruvate + ADP + H(+) [RHEA:18157]
